One subsystem of AGORA2 Propionibacterium namnetense SK182B JCVI, a genome-scale metabolic model of Propionibacterium namnetense SK182B JCVI, version 2.01: 12 reactions and 10 genes.
Reactions are grouped by the subsystem they have in other AGORA2 strains.

1. Acetyl-CoA:carbon-dioxide ligase (ADP-forming), EC 6.4.1.2
   Acetyl-CoA + Carboxybiotin-carboxyl-carrier protein -> Holocarboxylase (biotin covalent bound to Lys residue of apoC) + Malonyl-CoA  (cytoplasm)
   Genes: HMPREF1162_RS04975 and HMPREF1162_RS04975

2. 2-Oxogluterate synthase, EC 1.2.4.2, 1.8.1.4, 2.3.1.61
   CO2 + NADH + Succinyl-CoA -> 2-Oxoglutarate + CoA + NAD+  (cytoplasm)
   Genes: HMPREF1162_RS01210 or HMPREF1162_RS01210

3. alcohol dehydrogenase (glycerol), EC 1.1.1.1
   D-Glyceraldehyde + H+ + NADH <-> Glycerol + NAD+  (cytoplasm)
   Genes: HMPREF1162_RS09945

4. Dihydroxyacetone phosphotransferase, EC 2.7.1.121
   glycerone + Phosphoenolpyruvate -> Dihydroxyacetone phosphate + Pyruvate  (cytoplasm)
   Genes: HMPREF1162_RS08190 or HMPREF1162_RS08190 or HMPREF1162_RS08195

5. D-Lactate Dehydrogenase, EC 1.1.1.28
   D-lactate + NAD+ <-> H+ + NADH + Pyruvate  (cytoplasm)

6. Pyruvate-flavodoxin oxidoreductase (EC 1.2.7.-), EC 1.2.7.1
   Acetyl-CoA + CO2 + Reduced ferredoxin <-> CoA + Oxidized ferredoxin + H+ + Pyruvate  (cytoplasm)
   Genes: HMPREF1162_RS10455

7. pyruvate oxidase, EC 1.2.2.2
   H2O + Pyruvate + Ubiquinone-8 -> Acetate + CO2 + Ubiquinol-8  (cytoplasm)
   Genes: HMPREF1162_RS00300

8. acetate kinase, EC 2.7.2.1
   Acetate + ATP <-> Acetyl phosphate + ADP  (cytoplasm)

9. phosphotransacetylase, EC 2.3.1.8
   Acetyl-CoA + phosphate <-> Acetyl phosphate + CoA  (cytoplasm)

10. L-Lactate dehydrogenase, irreversible
   2 Ferricytochrome c + L-lactate -> 2 Ferrocytochrome C + 2 H+ + Pyruvate  (cytoplasm)
   Genes: HMPREF1162_RS07990 or HMPREF1162_RS03035 or HMPREF1162_RS08170

11. L-Lactate dehydrogenase (ubiquinone), EC 1.1.2.3
   L-lactate + Ubiquinone-8 -> Pyruvate + Ubiquinol-8  (cytoplasm)
   Genes: HMPREF1162_RS08170 or HMPREF1162_RS07990 or HMPREF1162_RS03035

12. L-Lactate dehydrogenase (menaquinone), EC 1.1.2.3
   L-lactate + Menaquinone 8 -> Menaquinol 8 + Pyruvate  (cytoplasm)
   Genes: HMPREF1162_RS08170 or HMPREF1162_RS07990 or HMPREF1162_RS03035

Subsystem: Pyruvate metabolism